Pyrimidine salvage in Halobacterium salinarum NRC-1 ATCC 700922

Genome GCF_000006805.1 (Euryarchaeota); 8 of 11 orthologous groups present.

- Cdd, Cytidine deaminase (COG0295; EC 3.5.4.5): VNG_RS03500 (WP_010902631.1, 134 aa)
  (1) cytidine + H2O + H(+) = uridine + NH4(+). (2) 2'-deoxycytidine + H2O + H(+) = 2'-deoxyuridine + NH4(+)
- SsnA, Cytosine deaminase (COG0402; EC 3.5.4.1): VNG_RS04710 (WP_010902871.1, 431 aa), VNG_RS08770 (WP_010903671.1, 431 aa), VNG_RS11445 (WP_012289630.1, 339 aa)
  cytosine + H2O + H(+) = uracil + NH4(+)
- Upp, Uracil phosphoribosyltransferase (COG0035; EC 2.4.2.9): VNG_RS09010 (WP_010903718.1, 227 aa)
  UMP + diphosphate = 5-phospho-alpha-D-ribose 1-diphosphate + uracil
- Udk, Uridine kinase (COG0572; EC 2.7.1.48): VNG_RS04775 (WP_012289294.1, 225 aa)
  (1) uridine + ATP = UMP + ADP + H(+). (2) cytidine + ATP = CMP + ADP + H(+)
- NrdB, Ribonucleotide reductase beta subunit (COG0208; EC 1.17.4.1): VNG_RS09335 (WP_010903779.1, 331 aa)
  a 2'-deoxyribonucleoside 5'-diphosphate + [thioredoxin]-disulfide + H2O = a ribonucleoside 5'-diphosphate + [thioredoxin]-dithiol
- NrdA, Ribonucleotide reductase alpha subunit (COG0209; EC 1.17.4.1): VNG_RS06370 (WP_010903197.1, 1051 aa), VNG_RS09340 (WP_010903780.1, 804 aa)
  a 2'-deoxyribonucleoside 5'-diphosphate + [thioredoxin]-disulfide + H2O = a ribonucleoside 5'-diphosphate + [thioredoxin]-dithiol
- Tdk, Thymidine kinase (COG1435; EC 2.7.1.21): VNG_RS05895 (WP_010903105.1, 195 aa)
  thymidine + ATP = dTMP + ADP + H(+)
- Udp, Uridine phosphorylase (COG2820; EC 2.4.2.3): VNG_RS03495 (WP_010902630.1, 273 aa), VNG_RS07180 (WP_010903355.1, 258 aa)
  uridine + phosphate = alpha-D-ribose 1-phosphate + uracil
Not found in this genome: PyrR (COG2065), DeoA (COG0213), URH1 (COG1957)
